A KEGG organism pathway
Organism: Vibrio crassostreae (Prokaryotes > Bacteria > other Gammaproteobacteria > Vibrio)
Derived from the reference map by orthology, which does not show that the pathway is active here.

Reaction sequence 1
(1) 3-Phospho-D-glycerate => 3-Phosphonooxypyruvate. 3-Phospho-D-glycerate + NAD+ <=> 3-Phosphonooxypyruvate + NADH + H+ (R01513, EC 1.1.1.95). Catalysed by D-3-phosphoglycerate dehydrogenase / 2-oxoglutarate reductase: IS519_02595, serA (IS519_12865), IS519_24745.
(2) 3-Phosphonooxypyruvate => O-Phospho-L-serine. O-Phospho-L-serine + 2-Oxoglutarate <=> 3-Phosphonooxypyruvate + L-Glutamate (R04173, EC 2.6.1.52). Catalysed by phosphoserine aminotransferase: serC (IS519_04010).
(3) O-Phospho-L-serine => L-Serine. O-Phospho-L-serine + H2O <=> L-Serine + Orthophosphate (R00582, EC 3.1.3.3). Catalysed by phosphoserine phosphatase: serB (IS519_13850).

Reaction sequence 2 (genes listed for only part of it)
(1) Glycine => L-Serine. 5,10-Methylenetetrahydrofolate + Glycine + H2O <=> Tetrahydrofolate + L-Serine (R00945, EC 2.1.2.1). Catalysed by glycine hydroxymethyltransferase: IS519_20810, IS519_14350.
(2) L-Serine => Hydroxypyruvate. L-Serine + Glyoxylate <=> Hydroxypyruvate + Glycine (R00588, EC 2.6.1.45). Catalysed by alanine-glyoxylate transaminase / serine-glyoxylate transaminase / serine-pyruvate transaminase: IS519_08720.
(3) Hydroxypyruvate => D-Glycerate. D-Glycerate + NAD+ <=> Hydroxypyruvate + NADH + H+ (R01388, EC 1.1.1.29). Catalysed by glycerate dehydrogenase: IS519_08545.
(4) D-Glycerate => 2-Phospho-D-glycerate. D-Glycerate + ATP <=> 2-Phospho-D-glycerate + ADP (R08572, EC 2.7.1.165). Catalysed by glycerate 2-kinase: IS519_24935.
(5) 2-Phospho-D-glycerate <=> Phosphoenolpyruvate. 2-Phospho-D-glycerate <=> Phosphoenolpyruvate + H2O (R00658, EC 4.2.1.11). Catalysed by enolase 1/2/3: eno (IS519_13015).
(6) Phosphoenolpyruvate => Oxaloacetate. Orthophosphate + Oxaloacetate <=> H2O + Phosphoenolpyruvate + CO2 (R00345, EC 4.1.1.31). Catalysed by phosphoenolpyruvate carboxylase: ppc (IS519_11710).
(7) Oxaloacetate => (S)-Malate. (S)-Malate + NAD+ <=> Oxaloacetate + NADH + H+ (R00342, EC 1.1.1.37). Catalysed by malate dehydrogenase: mdh (IS519_08520).
(8) (S)-Malate => L-Malyl-CoA. Reaction R01256. No gene is listed for this step.
(9) L-Malyl-CoA => Glyoxylate. Reaction R00473. No gene is listed for this step.
(10) Glyoxylate => Glycine. Reaction R00588 (IS519_08720), as in step 2 of reaction sequence 2.

Reaction sequence 3 (genes listed for only part of it)
(1) Formaldehyde => Glycerone. Reaction R01440. No gene is listed for this step.
(2) Glycerone => Glycerone phosphate. Reaction R01011. No gene is listed for this step.
(3) Glycerone phosphate <=> D-Fructose 1,6-bisphosphate. D-Fructose 1,6-bisphosphate <=> Glycerone phosphate + D-Glyceraldehyde 3-phosphate (R01068, EC 4.1.2.13). Catalysed by fructose-bisphosphate aldolase, class II: IS519_17495, IS519_24275, fbaA (IS519_12840).
(4) D-Fructose 1,6-bisphosphate => D-Fructose 6-phosphate. D-Fructose 1,6-bisphosphate + H2O <=> D-Fructose 6-phosphate + Orthophosphate (R00762, EC 3.1.3.11). Catalysed by fructose-1,6-bisphosphatase II: glpX (IS519_11630); fructose-1,6-bisphosphatase I: fbp (IS519_12260).

Further reactions
Acetate <=> Acetyl phosphate. ATP + Acetate <=> ADP + Acetyl phosphate (R00315, EC 2.7.2.1). Catalysed by acetate kinase: IS519_15665, IS519_19440.
Acetyl phosphate <=> Acetyl-CoA. Acetyl-CoA + Orthophosphate <=> CoA + Acetyl phosphate (R00230, EC 2.3.1.8). Catalysed by phosphate acetyltransferase: pta (IS519_18925); phosphate acetyltransferase: pta (IS519_15660).
Acetate <=> Acetyl-CoA. ATP + Acetate + CoA <=> AMP + Diphosphate + Acetyl-CoA (R00235, EC 6.2.1.1). Catalysed by acetyl-CoA synthetase: acs (IS519_11460).
(2R)-3-Sulfolactate => 3-Sulfopyruvate. (2R)-3-Sulfolactate + NAD+ <=> 3-Sulfopyruvate + NADH + H+ (R07136, EC 1.1.1.37). Catalysed by malate dehydrogenase: mdh.
D-Fructose 6-phosphate => D-Fructose 1,6-bisphosphate. ATP + D-Fructose 6-phosphate <=> ADP + D-Fructose 1,6-bisphosphate (R00756, EC 2.7.1.11). Catalysed by 6-phosphofructokinase 1: pfkA (IS519_11600).
L-Serine => 5,10-Methylenetetrahydromethanopterin. L-Serine + 5,6,7,8-Tetrahydromethanopterin <=> 5,10-Methylenetetrahydromethanopterin + Glycine + H2O (R09099, EC 2.1.2.1). Catalysed by glycine hydroxymethyltransferase: IS519_20810, IS519_14350.
2-Phospho-D-glycerate <=> 3-Phospho-D-glycerate (R01518, EC 5.4.2.12). Catalysed by 2,3-bisphosphoglycerate-independent phosphoglycerate mutase: gpmM (IS519_09335).
Formate => CO2. Formate + NAD+ <=> H+ + CO2 + NADH (R00519, EC 1.17.1.9). Catalysed by formate dehydrogenase major subunit: fdhF (IS519_16165), IS519_01905; formate dehydrogenase iron-sulfur subunit: IS519_01900; formate dehydrogenase subunit gamma: IS519_01895.
Pyruvate => Phosphoenolpyruvate. ATP + Pyruvate + H2O <=> AMP + Phosphoenolpyruvate + Orthophosphate (R00199, EC 2.7.9.2). Catalysed by pyruvate, water dikinase: ppsA (IS519_23860), IS519_01510.
S-(Hydroxymethyl)glutathione => S-Formylglutathione. S-(Hydroxymethyl)glutathione + NAD+ <=> S-Formylglutathione + NADH + H+ (R06983, EC 1.1.1.284). Catalysed by S-(hydroxymethyl)glutathione dehydrogenase / alcohol dehydrogenase: IS519_24595.
S-Formylglutathione => Formate. S-Formylglutathione + H2O <=> Formate + Glutathione (R00527, EC 3.1.2.12). Catalysed by S-formylglutathione hydrolase: fghA (IS519_24600).
Methylamine => N-Methyl-L-glutamate. Methylamine + L-Glutamate <=> Ammonia + N-Methyl-L-glutamate (R01586, EC 2.1.1.21). Catalysed by methylamine---glutamate N-methyltransferase subunit C: IS519_05450.
Trimethylamine N-oxide => Trimethylamine. Trimethylamine + 2 Ferricytochrome c + H2O <=> Trimethylamine N-oxide + 2 Ferrocytochrome c + 2 H+ (R02560, EC 1.7.2.3). Catalysed by trimethylamine-N-oxide reductase (cytochrome c): torA (IS519_04660).

Other genes on the map
torC (IS519_04665): pentaheme c-type cytochrome TorC [K03532]
torD (IS519_16130): molecular chaperone TorD [K03533]

Name of this pathway: Methane metabolism - Vibrio crassostreae
KEGG pathway vcra00680
Class: Metabolism > Energy metabolism

Modules complete in this genome
Serine biosynthesis, glycerate-3P => serine (M00020)
